A KEGG organism pathway
Organism: Kaistella jeonii (Prokaryotes > Bacteria > Bacteroidota > Kaistella)
Derived from the reference map by orthology, which does not show that the pathway is active here.

Reactions
  UDP-alpha-D-galactose <=> UDP-glucose. UDP-glucose <=> UDP-alpha-D-galactose (R00291, EC 5.1.3.2). Catalysed by UDP-glucose 4-epimerase: galE (NCTC13459_00068).
  D-Tagatose 6-phosphate <=> D-Tagatose 1,6-bisphosphate. D-Tagatose 6-phosphate + ATP <=> D-Tagatose 1,6-bisphosphate + ADP (R03236, EC 2.7.1.11). Catalysed by 6-phosphofructokinase 1: pfkA (NCTC13459_01163).
  D-Tagatose 6-phosphate <=> D-Tagatose 1,6-bisphosphate. CTP + D-Tagatose 6-phosphate <=> CDP + D-Tagatose 1,6-bisphosphate (R03237, EC 2.7.1.11). Catalysed by 6-phosphofructokinase 1: pfkA.
  D-Tagatose 6-phosphate <=> D-Tagatose 1,6-bisphosphate. UTP + D-Tagatose 6-phosphate <=> UDP + D-Tagatose 1,6-bisphosphate (R03238, EC 2.7.1.11). Catalysed by 6-phosphofructokinase 1: pfkA.
  D-Tagatose 6-phosphate <=> D-Tagatose 1,6-bisphosphate. ITP + D-Tagatose 6-phosphate <=> IDP + D-Tagatose 1,6-bisphosphate (R03239, EC 2.7.1.11). Catalysed by 6-phosphofructokinase 1: pfkA.
  alpha-D-Glucose <=> alpha-D-Glucose 6-phosphate. ATP + alpha-D-Glucose <=> ADP + alpha-D-Glucose 6-phosphate (R01786, EC 2.7.1.2). Catalysed by glucokinase: glk_1 (NCTC13459_00821), glk_2 (NCTC13459_02964); glucokinase: glcK (NCTC13459_01975).
  D-Glucose 1-phosphate <=> alpha-D-Glucose 6-phosphate (R00959, EC 5.4.2.2). Catalysed by phosphoglucomutase: pgcA (NCTC13459_00776).

Name of this pathway: Galactose metabolism - Kaistella jeonii
KEGG pathway cjg00052
Class: Metabolism > Carbohydrate metabolism
